RNA degradation - Amycolatopsis mongoliensis
KEGG pathway amog03018
Organism: Amycolatopsis mongoliensis (Prokaryotes > Bacteria > Actinomycetota > Amycolatopsis)
Projected from a reference pathway through KEGG orthologs, so not all of it need apply to this organism.
Class: Genetic Information Processing > Folding, sorting and degradation

## Genes
- QRX60_50215: translation initiation factor IF-2 N-terminal domain-containing protein [K08300; EC 3.1.26.12]
- eno (QRX60_18465): phosphopyruvate hydratase [K01689; EC 4.2.1.11]
- eno (QRX60_42370): phosphopyruvate hydratase [K01689; EC 4.2.1.11]
- QRX60_48525: polyribonucleotide nucleotidyltransferase [K00962; EC 2.7.7.8]
- recQ (QRX60_47920): DNA helicase RecQ [K03654; EC 5.6.2.4]
- QRX60_50160: RecQ family ATP-dependent DNA helicase [K03654; EC 5.6.2.4]
- rho (QRX60_20485): transcription termination factor Rho [K03628]
- rho (QRX60_46125): transcription termination factor Rho [K03628]
- QRX60_48445: ribonuclease J [K12574; EC 3.1.-.-]
- dnaK (QRX60_12580): molecular chaperone DnaK [K04043]
- dnaK (QRX60_29100): molecular chaperone DnaK [K04043]
- groL (QRX60_07540): chaperonin GroEL [K04077; EC 5.6.1.7]
- groL (QRX60_15925): chaperonin GroEL [K04077; EC 5.6.1.7]
- groL (QRX60_35800): chaperonin GroEL [K04077; EC 5.6.1.7]
- QRX60_02050: RNA degradosome polyphosphate kinase [K00937; EC 2.7.4.1]
- ppk2 (QRX60_41410): polyphosphate kinase 2 [K22468; EC 2.7.4.34]
- QRX60_11650: CCA tRNA nucleotidyltransferase [K00974; EC 2.7.7.72, 3.1.3.-, 3.1.4.-]
